D-tagatose 6-phosphate degradation in Pseudoalteromonas porphyrae

Class: Carbohydrate metabolism. Proteins placed by automatic annotation (unreviewed entries).

Other members. Genes: ADS77_11365 (A0A0N1EKN2)
